One subsystem of EMBL GEMs Saccharopolyspora flava DSM 44771, a genome-scale metabolic model of Saccharopolyspora flava DSM 44771: 13 reactions and 21 genes.
The model file names no subsystems; reactions are grouped by the subsystem or pathway that their identifiers have in BiGG, VMH, KEGG or MetaCyc, so a group may be only a fragment of its pathway.

- L-Aspartate + ATP <-> 4-Phospho-L-aspartate + ADP in the cytosol. Aspartate kinase (EC 2.7.2.4), encoded by WP_093422923.1.
- L-Aspartate 4-semialdehyde + NADP+ + Phosphate <-> 4-Phospho-L-aspartate + H+ + NADPH in the cytosol. Aspartate-semialdehyde dehydrogenase (EC 1.2.1.11), encoded by WP_093422921.1.
- L-Allo-threonine + NADP+ <-> L-2-Amino-3-oxobutanoate + H+ + NADPH in the cytosol. L-allo-threonine dehydrogenase (EC 1.1.1.381), encoded by WP_093418372.1.
- L-Homoserine + NADP+ <-> L-Aspartate 4-semialdehyde + H+ + NADPH in the cytosol. Homoserine dehydrogenase (NADPH) (EC 1.1.1.3), encoded by WP_093413642.1 or WP_093417224.1.
- L-Aspartate 4-semialdehyde + Pyruvate -> 2,3-Dihydrodipicolinate + H+ + 2 H2O in the cytosol. Dihydrodipicolinate synthase, encoded by WP_093413222.1 or WP_093415506.1 or WP_093420640.1.
- 2,3-Dihydrodipicolinate + H+ + NADPH -> NADP+ + 2,3,4,5-Tetrahydrodipicolinate in the cytosol. Dihydrodipicolinate reductase (NADPH) (EC 1.3.1.26), encoded by WP_093413241.1.
- H2O + Succinyl-CoA + 2,3,4,5-Tetrahydrodipicolinate -> CoA + N-Succinyl-2-L-amino-6-oxoheptanedioate in the cytosol. Tetrahydrodipicolinate succinylase (EC 2.3.1.117), encoded by WP_093415071.1.
- 2-Oxoglutarate + N-Succinyl-LL-2,6-diaminoheptanedioate <-> L-Glutamate + N-Succinyl-2-L-amino-6-oxoheptanedioate in the cytosol. Succinyldiaminopimelate transaminase (EC 2.6.1.17), encoded by WP_093414395.1.
- ATP + L-Homoserine -> ADP + H+ + O-Phospho-L-homoserine in the cytosol. Homoserine kinase (EC 2.7.1.39), encoded by WP_093413641.1.
- H2O + O-Phospho-L-homoserine -> Phosphate + L-Threonine in the cytosol. Threonine synthase (EC 4.2.3.1), encoded by WP_093414617.1 or WP_093419942.1.
- H2O + N-Succinyl-LL-2,6-diaminoheptanedioate -> LL-2,6-Diaminoheptanedioate + Succinate in the cytosol. Succinyl-diaminopimelate desuccinylase (EC 3.5.1.18), encoded by WP_093413995.1 or WP_093415064.1 or WP_093419694.1 or WP_093420203.1.
- LL-2,6-Diaminoheptanedioate <-> Meso-2,6-Diaminoheptanedioate in the cytosol. Diaminopimelate epimerase (EC 5.1.1.7), encoded by WP_093416623.1.
- Meso-2,6-Diaminoheptanedioate + H+ -> CO2 + L-Lysine in the cytosol. Diaminopimelate decarboxylase (EC 4.1.1.20), encoded by WP_093413644.1 or WP_093416273.1.

Genes: WP_093422921.1, WP_093422923.1, WP_093418372.1, WP_093413644.1, WP_093416273.1, WP_093416623.1, WP_093413241.1, WP_093413222.1, WP_093415506.1, WP_093420640.1, WP_093413642.1, WP_093417224.1, WP_093413641.1, WP_093413995.1, WP_093415064.1, WP_093419694.1, WP_093420203.1, WP_093414395.1, WP_093415071.1, WP_093414617.1, WP_093419942.1

Subsystem: Threonine and Lysine Metabolism